Organism: Eucalyptus grandis
Source: MapMan bin assignment (PLAZA 5.0)

Genes assigned to this bin (5):
Eucgr.E01884 LOC104444601 LOC104433590 LOC104455635 LOC104450673

MapMan bin: Vesicle trafficking > exocytic trafficking > Exocyst complex > component EXO84
Identifier: 22.5.1.8
Parent bin: Vesicle trafficking > exocytic trafficking > Exocyst complex
